UMP biosynthesis via de novo pathway in Glutamicibacter uratoxydans

Class: Pyrimidine metabolism. Proteins placed by automatic annotation (unreviewed entries).

Sub-pathway: (S)-dihydroorotate from bicarbonate
Step 1 of 3: carbamoyl-phosphate synthase (glutamine-hydrolyzing) (EC 6.3.5.5); glutaminase (EC 3.5.1.2). Genes: carA (AUR04nite_02040, A0A4Y4DHH4)
  hydrogencarbonate + L-glutamine + 2 ATP + H2O = carbamoyl phosphate + L-glutamate + 2 ADP + phosphate + 2 H(+) [RHEA:18633]
  L-glutamine + H2O = L-glutamate + NH4(+) [RHEA:15889]
Step 1 of 3: carbamoyl-phosphate synthase (glutamine-hydrolyzing) (EC 6.3.5.5); carbamoyl-phosphate synthase (ammonia) (EC 6.3.4.16). Genes: carB (AUR04nite_02050, A0A4Y4DJE0)
  hydrogencarbonate + L-glutamine + 2 ATP + H2O = carbamoyl phosphate + L-glutamate + 2 ADP + phosphate + 2 H(+) [RHEA:18633]
  hydrogencarbonate + NH4(+) + 2 ATP = carbamoyl phosphate + 2 ADP + phosphate + 2 H(+) [RHEA:18029]
Step 2 of 3: aspartate carbamoyltransferase (EC 2.1.3.2). Genes: pyrB (AUR04nite_02010, A0A4Y4DHH1)
  carbamoyl phosphate + L-aspartate = N-carbamoyl-L-aspartate + phosphate + H(+) [RHEA:20013]
Step 3 of 3: dihydroorotase (EC 3.5.2.3). Genes: pyrC (AUR04nite_02020, A0A4Y4DM30)
  (S)-dihydroorotate + H2O = N-carbamoyl-L-aspartate + H(+) [RHEA:24296]

Sub-pathway: orotate from (S)-dihydroorotate (quinone route)
Step 1 of 1: dihydroorotate dehydrogenase (quinone) (EC 1.3.5.2). Genes: pyrD (AUR04nite_02430, A0A4Y4DQ76)
  (S)-dihydroorotate + a quinone = orotate + a quinol [RHEA:30187]

Sub-pathway: UMP from orotate
Step 1 of 2: orotate phosphoribosyltransferase (EC 2.4.2.10). Genes: pyrE (AUR04nite_32720, A0A4Y4DWE6)
  orotidine 5'-phosphate + diphosphate = orotate + 5-phospho-alpha-D-ribose 1-diphosphate [RHEA:10380]
Step 2 of 2: orotidine-5'-phosphate decarboxylase (EC 4.1.1.23). Genes: pyrF (AUR04nite_02060, A0A4Y4DLG8)
  orotidine 5'-phosphate + H(+) = UMP + CO2 [RHEA:11596]
